# Circadian entrainment - Cercocebus atys (sooty mangabey)
KEGG pathway caty04713
Organism: Cercocebus atys (sooty mangabey) (Eukaryotes > Animals > Mammals > Primates)
Derived from the reference map by orthology, which does not show that the pathway is active here.
Class: Organismal Systems > Environmental adaptation

Circadian entrainment is a fundamental property by which the period of the internal biological clock is entrained by recurring exogenous signals, such that the organism's endocrine and behavioral rhythms are synchronized to environmental cues. In mammals, a master clock is located in the suprachiasmatic nuclei (SCN) of the hypothalamus and may synchronize circadian oscillators in peripheral tissues. Light signal is the dominant synchronizer for master SCN clock. Downstream from the retina, glutamate and PACAP are released and trigger the activation of signal transduction cascades, including CamKII and nNOS activity, cAMP- and cGMP-dependent protein kinases, and mitogen-activated protein kinase (MAPK). Of non-photic entrainment, important phase shifting capabilities have been found for melatonin, which inhibits light-induced phase shifts through inhibition of adenylate cyclase (AC). Multiple entrainment pathways converge into CREB regulation. In turn, phosphorylated CREB activates clock gene expression.

Interactions and regulation (reference wiring, genes placed by orthology):
- ITPR1/ITPR3 is linked to NOS1 and CALML4 group (CALML4, CALML6, CALM3, CALM1, CALML3, CALML5, CALM2, 105581752 [CALM]) via Calcium cation.
- CALML4 group activates CAMK2D group (CAMK2D, CAMK2B, CAMK2A, CAMK2G).
- CAMK2D group activates NOS1 by phosphorylation.
- CAMK2D group indirectly activates MAPK1/MAPK3.
- NOS1 is linked to MAPK1/MAPK3 and RASD1 via Nitric oxide.
- NOS1 binds 105589225 [NOS1AP].
- 105589225 [NOS1AP] binds RASD1.
- RASD1 activates GNAI3 group (GNAI3, GNAI2, GNAI1, GNAO1, GNB1, GNB2, GNB3, GNB4, GNB5, GNG2, GNG3, GNG5, GNG11, GNG12, GNGT1, GNGT2, 105581531 [GNG11], 105601524 [GNG12]).
- GNAI3 group indirectly activates MAPK1/MAPK3.
- MAPK1/MAPK3 activates RPS6KA5 by phosphorylation.
- RPS6KA5 activates CREB1 by phosphorylation.
- CREB1 induces expression of PER1/PER2/PER3 and FOS.
- RYR1/RYR2/RYR3 is linked to NOS1 and CALML4 group via Calcium cation.
- L-Glutamate is linked to GRIA1 group (GRIA1, GRIA2, GRIA3, GRIA4) and GRIN1 group (GRIN1, GRIN2A, GRIN2B, GRIN2C, GRIN2D) (relation type not given).
- GRIN1 group is linked to NOS1 and CALML4 group via Calcium cation.
- GRIN1 group indirectly activates CACNA1G/CACNA1H/CACNA1I.
- CACNA1G/CACNA1H/CACNA1I is linked to NOS1 and CALML4 group via Calcium cation.
- GRIA1 group indirectly activates GRIN1 group.
- GRIN1 group indirectly activates CACNA1C/CACNA1D.
- CACNA1C/CACNA1D is linked to CALML4 group and NOS1 via Calcium cation.
- NOS1 is linked to GUCY1A2 group (GUCY1A2, GUCY1A1, GUCY1B1, 105587737 [GUCY1B]) via Nitric oxide.
- GUCY1A2 group is linked to PRKG1/PRKG2 via 3',5'-Cyclic GMP.
- PRKG1/PRKG2 indirectly activates CREB1.
- ADCYAP1 activates ADCYAP1R1.
- ADCYAP1R1 activates GNB1 group (GNB1, GNB2, GNB3, GNB4, GNB5, GNG2, GNG3, GNG5, GNG11, GNG12, GNGT1, GNGT2, 105585318 [GNAS], 105585319 [GNAS], 105581531 [GNG11], 105601524 [GNG12]).
- GNB1 group activates ADCY1 group (ADCY1, ADCY2, ADCY3, ADCY4, ADCY5, ADCY6, ADCY7, ADCY8, ADCY9, ADCY10, 105592084 [ADCY10]).
- ADCY1 group is linked to PRKACB/PRKACA/PRKACG via 3',5'-Cyclic AMP.
- PRKACB/PRKACA/PRKACG activates CREB1 by phosphorylation.
- PRKACB/PRKACA/PRKACG indirectly activates RPS6KA5.
- ADCYAP1R1 activates 105585318 [GNAS]/105585319 [GNAS].
- 105585318 [GNAS]/105585319 [GNAS] activates ADCY1 group.
- 105585318 [GNAS]/105585319 [GNAS] dissociates from GNB2 group (GNB1, GNB2, GNB3, GNB4, GNB5, GNG2, GNG3, GNG5, GNG11, GNG12, GNGT1, GNGT2, 105581531 [GNG11], 105601524 [GNG12]).
- GNB2 group indirectly activates MAPK1/MAPK3.
- RASD1 indirectly inhibits GNB2 group and PRKACB/PRKACA/PRKACG.
- Melatonin is linked to MTNR1B and MTNR1A (relation type not given).
- MTNR1B activates GNAI2 group (GNAI3, GNAI2, GNAI1, GNB1, GNB2, GNB3, GNB4, GNB5, GNG2, GNG3, GNG5, GNG11, GNG12, GNGT1, GNGT2, 105581531 [GNG11], 105601524 [GNG12]) and GNAQ group (GNAQ, GNB1, GNB2, GNB3, GNB4, GNB5, GNG2, GNG3, GNG5, GNG11, GNG12, GNGT1, GNGT2, 105581531 [GNG11], 105601524 [GNG12]).
- GNAI2 group inhibits ADCY1 group.
- GNAQ group activates PLCB3 group (PLCB3, PLCB2, PLCB4, PLCB1).
- PLCB3 group is linked to PRKCA/PRKCB/PRKCG via Diacylglycerol.
- MTNR1A activates GNAI2 group.
- GNAI2 group activates KCNJ3 group (KCNJ3, KCNJ6, KCNJ9, KCNJ5).

Genes:
- GRIN1 (105580611): glutamate receptor ionotropic, NMDA 1 isoform X1 [K05208]
- GRIN2A (105572154): glutamate receptor ionotropic, NMDA 2A [K05209]
- GRIN2B (105585127): glutamate receptor ionotropic, NMDA 2B isoform X1 [K05210]
- GRIN2C (105577760): glutamate receptor ionotropic, NMDA 2C isoform X1 [K05211]
- GRIN2D (105595236): LOW QUALITY PROTEIN: glutamate receptor ionotropic, NMDA 2D [K05212]
- CALML4 (105600970): LOW QUALITY PROTEIN: calmodulin-like protein 4 [K02183]
- CALML6 (105594435): calmodulin-like protein 6 isoform X1 [K02183]
- CALM3 (105595186): calmodulin isoform X1 [K02183]
- CALM1 (105596563): calmodulin [K02183]
- 105581752: calmodulin [K02183]
- CALML3 (105597438): calmodulin-like protein 3 [K02183]
- CALML5 (105597439): calmodulin-like protein 5 [K02183]
- CALM2 (105590605): calmodulin [K02183]
- CAMK2D (105571464): calcium/calmodulin-dependent protein kinase type II subunit delta isoform X1 [K04515; EC 2.7.11.17]
- CAMK2B (105596908): calcium/calmodulin-dependent protein kinase type II subunit beta isoform X1 [K04515; EC 2.7.11.17]
- CAMK2A (105589879): calcium/calmodulin-dependent protein kinase type II subunit alpha isoform X1 [K04515; EC 2.7.11.17]
- CAMK2G (105597344): calcium/calmodulin-dependent protein kinase type II subunit gamma isoform X1 [K04515; EC 2.7.11.17]
- NOS1 (105592744): LOW QUALITY PROTEIN: nitric oxide synthase, brain [K13240; EC 1.14.13.39]
- MAPK1 (105598233): mitogen-activated protein kinase 1 [K04371; EC 2.7.11.24]
- MAPK3 (105598850): mitogen-activated protein kinase 3 [K04371; EC 2.7.11.24]
- RPS6KA5 (105596570): ribosomal protein S6 kinase alpha-5 isoform X1 [K04445; EC 2.7.11.1]
- CREB1 (105580103): cyclic AMP-responsive element-binding protein 1 isoform X1 [K05870]
- ITPR1 (105585726): LOW QUALITY PROTEIN: inositol 1,4,5-trisphosphate receptor type 1 [K04958]
- ITPR3 (105593244): LOW QUALITY PROTEIN: inositol 1,4,5-trisphosphate receptor type 3 [K04960]
- RYR1 (105594519): ryanodine receptor 1 isoform X1 [K04961]
- RYR2 (105574977): LOW QUALITY PROTEIN: ryanodine receptor 2 [K04962]
- RYR3 (105600621): ryanodine receptor 3 isoform X1 [K04963]
- 105589225: carboxyl-terminal PDZ ligand of neuronal nitric oxide synthase protein isoform X1 [K16513]
- RASD1 (105598195): dexamethasone-induced Ras-related protein 1 isoform X1 [K07843]
- GNAI3 (105594342): guanine nucleotide-binding protein G(k) subunit alpha [K04630]
- GNAI2 (105573715): guanine nucleotide-binding protein G(i) subunit alpha-2 [K04630]
- GNAI1 (105583233): guanine nucleotide-binding protein G(i) subunit alpha-1 [K04630]
- GNAO1 (105588486): guanine nucleotide-binding protein G(o) subunit alpha isoform X1 [K04534]
- GNB1 (105594434): guanine nucleotide-binding protein G(I)/G(S)/G(T) subunit beta-1 [K04536]
- GNB2 (105584442): guanine nucleotide-binding protein G(I)/G(S)/G(T) subunit beta-2 [K04537]
- GNB3 (105583036): guanine nucleotide-binding protein G(I)/G(S)/G(T) subunit beta-3 [K07825]
- GNB4 (105597720): guanine nucleotide-binding protein subunit beta-4 [K04538]
- GNB5 (105601141): guanine nucleotide-binding protein subunit beta-5 [K04539]
- GNG2 (105586615): guanine nucleotide-binding protein G(I)/G(S)/G(O) subunit gamma-2 [K07826]
- GNG3 (105577543): guanine nucleotide-binding protein G(I)/G(S)/G(O) subunit gamma-3 [K04540]
- GNG5 (105580742): guanine nucleotide-binding protein G(I)/G(S)/G(O) subunit gamma-5 [K04542]
- GNG11 (105592180): LOW QUALITY PROTEIN: guanine nucleotide-binding protein G(I)/G(S)/G(O) subunit gamma-11 [K04546]
- 105581531: guanine nucleotide-binding protein G(I)/G(S)/G(O) subunit gamma-11 [K04546]
- 105601524: guanine nucleotide-binding protein G(I)/G(S)/G(O) subunit gamma-12 [K04347]
- GNG12 (105595886): guanine nucleotide-binding protein G(I)/G(S)/G(O) subunit gamma-12 [K04347]
- GNGT1 (105592179): guanine nucleotide-binding protein G(T) subunit gamma-T1 [K04548]
- GNGT2 (105579462): guanine nucleotide-binding protein G(I)/G(S)/G(O) subunit gamma-T2 [K04549]
- GRIA1 (105589917): glutamate receptor 1 isoform X1 [K05197]
- GRIA2 (105597886): glutamate receptor 2 isoform X1 [K05198]
- GRIA3 (105586308): glutamate receptor 3 isoform X1 [K05199]
- GRIA4 (105588750): glutamate receptor 4 isoform X1 [K05200]
- CACNA1G (105579425): voltage-dependent T-type calcium channel subunit alpha-1G isoform X1 [K04854]
- CACNA1H (105574047): voltage-dependent T-type calcium channel subunit alpha-1H isoform X1 [K04855]
- CACNA1I (105572851): voltage-dependent T-type calcium channel subunit alpha-1I isoform X1 [K04856]
- ADCYAP1 (105583951): LOW QUALITY PROTEIN: pituitary adenylate cyclase-activating polypeptide [K05262]
- ADCYAP1R1 (105596271): pituitary adenylate cyclase-activating polypeptide type I receptor isoform X1 [K04587]
- 105585318: guanine nucleotide-binding protein G(s) subunit alpha [K04632]
- 105585319: guanine nucleotide-binding protein G(s) subunit alpha [K04632]
- ADCY1 (105588320): adenylate cyclase type 1 [K08041; EC 4.6.1.1]
- ADCY2 (105585972): adenylate cyclase type 2 isoform X1 [K08042; EC 4.6.1.1]
- ADCY3 (105578529): adenylate cyclase type 3 isoform X1 [K08043; EC 4.6.1.1]
- ADCY4 (105600225): adenylate cyclase type 4 isoform X1 [K08044; EC 4.6.1.1]
- ADCY5 (105589787): adenylate cyclase type 5 isoform X1 [K08045; EC 4.6.1.1]
- ADCY6 (105580404): adenylate cyclase type 6 isoform X1 [K08046; EC 4.6.1.1]
- ADCY7 (105588901): adenylate cyclase type 7 isoform X1 [K08047; EC 4.6.1.1]
- ADCY8 (105588369): adenylate cyclase type 8 isoform X1 [K08048; EC 4.6.1.1]
- ADCY9 (105572097): adenylate cyclase type 9 isoform X1 [K08049; EC 4.6.1.1]
- ADCY10 (105600195): adenylate cyclase type 10 [K11265; EC 4.6.1.1]
- 105592084: adenylate cyclase type 10-like isoform X1 [K11265; EC 4.6.1.1]
- PRKACB (105593561): cAMP-dependent protein kinase catalytic subunit beta isoform X1 [K04345; EC 2.7.11.11]
- PRKACA (105601580): cAMP-dependent protein kinase catalytic subunit alpha [K04345; EC 2.7.11.11]
- PRKACG (105584148): cAMP-dependent protein kinase catalytic subunit gamma [K04345; EC 2.7.11.11]
- GUCY1A2 (105588741): guanylate cyclase soluble subunit alpha-2 isoform X1 [K12318; EC 4.6.1.2]
- GUCY1A1 (105597896): guanylate cyclase soluble subunit alpha-3 isoform X1 [K12318; EC 4.6.1.2]
- 105587737: LOW QUALITY PROTEIN: guanylate cyclase soluble subunit beta-2-like [K12319; EC 4.6.1.2]
- GUCY1B1 (105597895): guanylate cyclase soluble subunit beta-1 isoform X1 [K12319; EC 4.6.1.2]
- PRKG1 (105587190): cGMP-dependent protein kinase 1 isoform X1 [K07376; EC 2.7.11.12]
- PRKG2 (105576820): cGMP-dependent protein kinase 2 isoform X1 [K19477; EC 2.7.11.12]
- CACNA1C (105582968): voltage-dependent L-type calcium channel subunit alpha-1C isoform X1 [K04850]
- CACNA1D (105585586): voltage-dependent L-type calcium channel subunit alpha-1D isoform X1 [K04851]
- MTNR1B (105594125): melatonin receptor type 1B [K04286]
- MTNR1A (105594267): melatonin receptor type 1A [K04285]
- GNAQ (105584209): guanine nucleotide-binding protein G(q) subunit alpha [K04634]
- PLCB3 (105577494): 1-phosphatidylinositol 4,5-bisphosphate phosphodiesterase beta-3 isoform X1 [K05858; EC 3.1.4.11]
- PLCB2 (105574260): 1-phosphatidylinositol 4,5-bisphosphate phosphodiesterase beta-2 [K05858; EC 3.1.4.11]
- PLCB4 (105582089): 1-phosphatidylinositol 4,5-bisphosphate phosphodiesterase beta-4 isoform X1 [K05858; EC 3.1.4.11]
- PLCB1 (105582092): 1-phosphatidylinositol 4,5-bisphosphate phosphodiesterase beta-1 [K05858; EC 3.1.4.11]
- PRKCA (105599331): protein kinase C alpha type isoform X1 [K02677; EC 2.7.11.13]
- PRKCB (105586076): protein kinase C beta type isoform X1 [K19662; EC 2.7.11.13]
- PRKCG (105595654): protein kinase C gamma type [K19663; EC 2.7.11.13]
- KCNJ3 (105575989): G protein-activated inward rectifier potassium channel 1 isoform X1 [K04997]
- KCNJ5 (105582639): G protein-activated inward rectifier potassium channel 4 [K04999]
- KCNJ6 (105575434): G protein-activated inward rectifier potassium channel 2 isoform X1 [K05000]
- KCNJ9 (105589290): G protein-activated inward rectifier potassium channel 3 isoform X1 [K05002]
- PER1 (105581952): period circadian protein homolog 1 isoform X1 [K21944]
- PER2 (105577907): period circadian protein homolog 2 isoform X1 [K02633]
- PER3 (105580920): period circadian protein homolog 3 isoform X1 [K21945]
- FOS (105590868): proto-oncogene c-Fos [K04379]

Compounds on the reference map, across all species:
L-Glutamate; Calcium cation; Diacylglycerol; Potassium cation; Nitric oxide; 3',5'-Cyclic AMP; 3',5'-Cyclic GMP; Sodium cation; Melatonin

Related pathways:
- MAPK signaling pathway; Circadian rhythm
